Lipid IV(A) biosynthesis in Campylobacter corcagiensis

Class: Glycolipid biosynthesis. Proteins placed by automatic annotation (unreviewed entries).

Sub-pathway: lipid IV(A) from (3R)-3-hydroxytetradecanoyl-[acyl-carrier-protein] and UDP-N-acetyl-alpha-D-glucosamine
Step 1 of 6: acyl-[acyl-carrier-protein]--UDP-N-acetylglucosamine O-acyltransferase (EC 2.3.1.129). Genes: lpxA (IMC76_02845, A0A7M1LHE2)
  a (3R)-hydroxyacyl-[ACP] + UDP-N-acetyl-alpha-D-glucosamine = a UDP-3-O-[(3R)-3-hydroxyacyl]-N-acetyl-alpha-D-glucosamine + holo-[ACP] [RHEA:67812]
Step 2 of 6: UDP-3-O-acyl-N-acetylglucosamine deacetylase (EC 3.5.1.108). Genes: lpxC (IMC76_01505, A0A7M1LGQ5)
  a UDP-3-O-[(3R)-3-hydroxyacyl]-N-acetyl-alpha-D-glucosamine + H2O = a UDP-3-O-[(3R)-3-hydroxyacyl]-alpha-D-glucosamine + acetate [RHEA:67816]
Step 6 of 6: tetraacyldisaccharide 4'-kinase (EC 2.7.1.130). Genes: lpxK (IMC76_07110, A0A7M1LFY1)
  a lipid A disaccharide + ATP = a lipid IVA + ADP + H(+) [RHEA:67840]
